Pathway: Steroid degradation - Candidatus Planktophila vernalis
KEGG pathway pvn00984
Organism: Candidatus Planktophila vernalis (Prokaryotes > Bacteria > Actinomycetota > Planktophila)
The steps and any description are KEGG's general ones. This genome's genes are matched to them by orthology.
Class: Metabolism > Xenobiotics biodegradation and metabolism

Reactions
  Cholesterol => Cholest-4-en-3-one. Cholesterol + Oxygen <=> Cholest-4-en-3-one + Hydrogen peroxide (R01459, EC 1.1.3.6). Catalysed by cholesterol oxidase: A7sIIA15_06225.
  3-[(3aS,4S,5R,7aS)-5-Hydroxy-7a-methyl-1-oxooctahydro-1H-inden-4-yl]-3-oxopropanoyl-CoA => Acetyl-CoA + (3aS,4S,5R,7aS)-5-Hydroxy-7a-methyl-1-oxooctahydro-1H-indene-4-carboxyl-CoA. 3-[(3aS,4S,5R,7aS)-5-Hydroxy-7a-methyl-1-oxooctahydro-1H-inden-4-yl]-3-oxopropanoyl-CoA + CoA <=> (3aS,4S,5R,7aS)-5-Hydroxy-7a-methyl-1-oxooctahydro-1H-indene-4-carboxyl-CoA + Acetyl-CoA (R13479, EC 2.3.1.16). Catalysed by acetyl-CoA acyltransferase: A7sIIA15_02905.
  9-Carboxy-6-methyl-3,7-dioxononanoyl-CoA => Acetyl-CoA + 7-Carboxy-4-methyl-5-oxoheptanoyl-CoA. 9-Carboxy-6-methyl-3,7-dioxononanoyl-CoA + CoA <=> 7-Carboxy-4-methyl-5-oxoheptanoyl-CoA + Acetyl-CoA (R13483, EC 2.3.1.16). Catalysed by acetyl-CoA acyltransferase: A7sIIA15_02905.
  3,24-Dioxocholest-4-en-26-oyl-CoA => Propanoyl-CoA + 3-Oxochol-4-en-24-oyl-CoA. 3,24-Dioxocholest-4-en-26-oyl-CoA + CoA <=> 3-Oxochol-4-en-24-oyl-CoA + Propanoyl-CoA (R13467, EC 2.3.1.16). Catalysed by acetyl-CoA acyltransferase: A7sIIA15_02905.
  3,22-Dioxochol-4-en-24-oyl-CoA => Acetyl-CoA + 3-Oxopregnene-20-carboxyl-CoA. 3,22-Dioxochol-4-en-24-oyl-CoA + CoA <=> 3-Oxopregnene-20-carboxyl-CoA + Acetyl-CoA (R13471, EC 2.3.1.16). Catalysed by acetyl-CoA acyltransferase: A7sIIA15_02905.
